L-histidine biosynthesis in Agromyces albus

Class: Amino-acid biosynthesis. Proteins placed by automatic annotation (unreviewed entries).

Sub-pathway: L-histidine from 5-phospho-alpha-D-ribose 1-diphosphate
Step 1 of 9: ATP phosphoribosyltransferase (EC 2.4.2.17). Genes: hisG (ESP51_12490, A0A4Q2KZD6)
  1-(5-phospho-beta-D-ribosyl)-ATP + diphosphate = 5-phospho-alpha-D-ribose 1-diphosphate + ATP [RHEA:18473]
Step 2 of 9: phosphoribosyl-ATP diphosphatase (EC 3.6.1.31). Genes: hisE (ESP51_12495, A0A4Q2KZ64)
  1-(5-phospho-beta-D-ribosyl)-ATP + H2O = 1-(5-phospho-beta-D-ribosyl)-5'-AMP + diphosphate + H(+) [RHEA:22828]
Step 3 of 9: phosphoribosyl-AMP cyclohydrolase (EC 3.5.4.19); phosphoribosyl-ATP diphosphatase (EC 3.6.1.31). Genes: hisI (ESP51_12480, A0A4Q2KXI4)
  1-(5-phospho-beta-D-ribosyl)-5'-AMP + H2O = 1-(5-phospho-beta-D-ribosyl)-5-[(5-phospho-beta-D-ribosylamino)methylideneamino]imidazole-4-carboxamide [RHEA:20049]
  1-(5-phospho-beta-D-ribosyl)-ATP + H2O = 1-(5-phospho-beta-D-ribosyl)-5'-AMP + diphosphate + H(+) [RHEA:22828]
Step 4 of 9: 1-(5-phosphoribosyl)-5-[(5-phosphoribosylamino)methylideneamino]imidazole-4-carboxamide isomerase (EC 5.3.1.16). Genes: priA (ESP51_17220, A0A4Q2KQ84)
  1-(5-phospho-beta-D-ribosyl)-5-[(5-phospho-beta-D-ribosylamino)methylideneamino]imidazole-4-carboxamide = 5-[(5-phospho-1-deoxy-D-ribulos-1-ylimino)methylamino]-1-(5-phospho-beta-D-ribosyl)imidazole-4-carboxamide [RHEA:15469]
Step 5 of 9: imidazole glycerol-phosphate synthase (EC 4.3.2.10). Genes: hisF (ESP51_12485, A0A4Q2L028)
  5-[(5-phospho-1-deoxy-D-ribulos-1-ylimino)methylamino]-1-(5-phospho-beta-D-ribosyl)imidazole-4-carboxamide + L-glutamine = D-erythro-1-(imidazol-4-yl)glycerol 3-phosphate + 5-amino-1-(5-phospho-beta-D-ribosyl)imidazole-4-carboxamide + L-glutamate + H(+) [RHEA:24793]
Step 5 of 9: imidazole glycerol-phosphate synthase (EC 4.3.2.10); glutaminase (EC 3.5.1.2). Genes: hisH (ESP51_17225, A0A4Q2KS40)
  5-[(5-phospho-1-deoxy-D-ribulos-1-ylimino)methylamino]-1-(5-phospho-beta-D-ribosyl)imidazole-4-carboxamide + L-glutamine = D-erythro-1-(imidazol-4-yl)glycerol 3-phosphate + 5-amino-1-(5-phospho-beta-D-ribosyl)imidazole-4-carboxamide + L-glutamate + H(+) [RHEA:24793]
  L-glutamine + H2O = L-glutamate + NH4(+) [RHEA:15889]
Step 6 of 9: imidazoleglycerol-phosphate dehydratase (EC 4.2.1.19). Genes: hisB (ESP51_17230, A0A4Q2KST0)
  D-erythro-1-(imidazol-4-yl)glycerol 3-phosphate = 3-(imidazol-4-yl)-2-oxopropyl phosphate + H2O [RHEA:11040]
Step 7 of 9: histidinol-phosphate transaminase (EC 2.6.1.9). Genes: hisC (ESP51_17235, A0A4Q2KVR3)
  L-histidinol phosphate + 2-oxoglutarate = 3-(imidazol-4-yl)-2-oxopropyl phosphate + L-glutamate [RHEA:23744]
Step 9 of 9: histidinol dehydrogenase (EC 1.1.1.23). Genes: hisD (ESP51_08660, A0A4V1QXY5)
  L-histidinol + 2 NAD(+) + H2O = L-histidine + 2 NADH + 3 H(+) [RHEA:20641]
